Lysine biosynthesis VI

Organism: Arachis duranensis
Source: Plant Reactome R-ADU-1119419; GO: obsolete L-lysine biosynthetic process via diaminopimelate (GO:0009089)

Inferred computationally, by protein orthology, from the curated rice pathway; names of forms and residue numbers follow that pathway's proteins.

Part of: Amino acid biosynthesis

Steps (the source gives no order; links and order are inferred where one step's product is used by another):

Step 1. aspartate kinase plastidic
Inputs: L-Asp + ATP
Outputs: 4-Phospho-L-aspartate + ADP
Compartment: plastid stroma
Catalyst: aspartate kinase, aspartate kinase activity (EC 2.7.2.4)
Where:
  L-Asp = L-aspartate(1-)
  4-Phospho-L-aspartate = 4-phospho-L-aspartic acid
  aspartate kinase = any of Aradu.RKM5L, Aradu.PX1XB
Followed by: step 2

Step 2. aspartate-semialdehyde dehydrogenase plastidic
Inputs: 4-Phospho-L-aspartate + NADPH + H+
Outputs: L-Aspartate 4-semialdehyde + NADP+ + Pi
Compartment: plastid stroma
Catalyst: Aradu.3HF0R, aspartate-semialdehyde dehydrogenase (NADP+) activity (EC 1.2.1.11)
Where:
  L-Aspartate 4-semialdehyde = L-aspartic 4-semialdehyde
Follows, from another pathway: aspartate kinase (in Homoserine biosynthesis)
Followed by: step 3

Step 3. dihydrodipicolinate synthase plastidic
Inputs: L-Aspartate 4-semialdehyde + PYR
Outputs: 2,3-Dihydrodipicolinate + 2 H2O
Compartment: plastid stroma
Catalyst: Homologues of dihydrodipicolinate synthase (LOC_OS04G18200.1), amine-lyase activity (EC 4.3.3)
Where:
  PYR = pyruvate
  2,3-Dihydrodipicolinate = (S)-2,3-dihydrodipicolinic acid
  Homologues of dihydrodipicolinate synthase (LOC_OS04G18200.1) = any of Aradu.FC5JP, Aradu.I0KNH
Followed by: step 4

Step 4. dihydrodipicolinate reductase plastidic
Inputs: 2,3-Dihydrodipicolinate + H+ + NAD(P)H
Outputs: L-2,3,4,5-Tetrahydrodipicolinate + NAD(P)+
Compartment: plastid stroma
Catalyst: dihydrodipicolinate reductase, 4-hydroxy-tetrahydrodipicolinate reductase activity (EC 1.17.1.8)
Where:
  NAD(P)H = any of NADH, NADPH
  L-2,3,4,5-Tetrahydrodipicolinate = (S)-2,3,4,5-tetrahydrodipicolinate(2-)
  NAD(P)+ = any of NAD+, NADP+
  dihydrodipicolinate reductase = any of Aradu.WLL49, Aradu.CMI46
Follows, from another pathway: dihydrodipicolinate synthase (in Lysine biosynthesis I)

Step 5. diaminopimelate epimerase plastidic
Inputs: LL-2,6-Diaminopimelate
Outputs: meso-diaminopimelate
Compartment: plastid stroma
Catalyst: Aradu.TG268, diaminopimelate epimerase activity (EC 5.1.1.7)
Where:
  LL-2,6-Diaminopimelate = LL-2,6-diaminopimelic acid
  meso-diaminopimelate = meso-2,6-diaminopimelic acid
Followed by: step 6

Step 6. diaminopimelate decarboxylase plastidic
Inputs: H+ + meso-diaminopimelate
Outputs: CO2 + L-Lys
Compartment: plastid stroma
Catalyst: Homologues of pyridoxal-dependent decarboxylase protein (LOC_OS02G24354.1), diaminopimelate decarboxylase activity (EC 4.1.1.20)
Where:
  L-Lys = L-lysinium(1+)
  Homologues of pyridoxal-dependent decarboxylase protein (LOC_OS02G24354.1) = any of Aradu.7D15Q, Aradu.51556
Follows, from another pathway: diaminopimelate epimerase (in Lysine biosynthesis I)

Participating genes (10): Aradu.3HF0R, Aradu.51556, Aradu.7D15Q, Aradu.CMI46, Aradu.FC5JP, Aradu.I0KNH, Aradu.PX1XB, Aradu.RKM5L, Aradu.TG268, Aradu.WLL49